N-glycan degradation in Amorphotheca resinae ATCC 22711

Class: Glycan metabolism. Proteins placed by automatic annotation (unreviewed entries).

Other members. Genes: M430DRAFT_147185 (A0A2T3AQE2), M430DRAFT_147253 (A0A2T3AQH8)
